Starch and sucrose metabolism - Shewanella youngdeokensis
KEGG pathway syou00500
Organism: Shewanella youngdeokensis (Prokaryotes > Bacteria > other Gammaproteobacteria > Shewanella)
Projected from a reference pathway through KEGG orthologs, so not all of it need apply to this organism.
Only part of this genome's gene assignments is listed here.
Class: Metabolism > Carbohydrate metabolism

Reactions
- D-Glucose 1-phosphate => UDP-glucose. UTP + D-Glucose 1-phosphate <=> Diphosphate + UDP-glucose (R00289, EC 2.7.7.9). Catalysed by UTP--glucose-1-phosphate uridylyltransferase: galU (RGE70_06105).
- D-Glucose 1-phosphate <=> D-Glucose 6-phosphate (R08639, EC 5.4.2.2). Catalysed by phosphoglucomutase: pgm (RGE70_09785).
- D-Glucose 6-phosphate <=> D-Fructose 6-phosphate (R00771, EC 5.3.1.9). Catalysed by glucose-6-phosphate isomerase: pgi (RGE70_13350).
- alpha,alpha-Trehalose => alpha,alpha'-Trehalose 6-phosphate. alpha,alpha-Trehalose + Protein N(pi)-phospho-L-histidine <=> alpha,alpha'-Trehalose 6-phosphate + Protein histidine (R02780, EC 2.7.1.201). Catalysed by sugar PTS system EIIA component: crr (RGE70_10100).
- Cellobiose => D-Glucose. Cellobiose + H2O <=> 2 D-Glucose (R00306, EC 3.2.1.21). Catalysed by beta-glucosidase: RGE70_06050.
- Cellodextrin => Cellobiose + D-Glucose. Cellodextrin + (n-2) H2O <=> (n-2) D-Glucose + Cellobiose (R02887, EC 3.2.1.21). Catalysed by beta-glucosidase: RGE70_06050.
- Maltose => Maltose 6'-phosphate. Protein N(pi)-phospho-L-histidine + Maltose <=> Protein histidine + Maltose 6'-phosphate (R04111, EC 2.7.1.208). Catalysed by sugar PTS system EIIA component: crr.
- D-Fructose => D-Fructose 6-phosphate. ATP + D-Fructose <=> ADP + D-Fructose 6-phosphate (R00760, EC 2.7.1.4). Catalysed by fructokinase: mak (RGE70_06070).
- Sucrose <=> D-Fructose + D-Glucose 1-phosphate. Sucrose + Orthophosphate <=> D-Fructose + D-Glucose 1-phosphate (R00803, EC 2.4.1.7). Catalysed by sucrose phosphorylase: RGE70_08965.
- beta-D-Glucoside => D-Glucose. beta-D-Glucoside + H2O <=> D-Glucose + ROH (R03527, EC 3.2.1.21). Catalysed by beta-glucosidase: RGE70_06050.
